One subsystem of EMBL GEMs Mycobacterium marinum E11, a genome-scale metabolic model of Mycobacterium marinum E11: 24 reactions and 36 genes.
The model file names no subsystems; reactions are grouped by the subsystem or pathway that their identifiers have in BiGG, VMH, KEGG or MetaCyc, so a group may be only a fragment of its pathway.

1. Alcohol dehydrogenase (ethanol, NADP), EC 1.1.1.1, 1.1.1.184, 1.1.1.2
   Ethanol + NADP+ <-> Acetaldehyde + H+ + NADPH  (cytosol)
   Genes: MMARE11_RS13110 or MMARE11_RS13320

2. Enolase, EC 4.2.1.11
   D-Glycerate 2-phosphate <-> H2O + Phosphoenolpyruvate  (cytosol)
   Genes: eno

3. Pyruvate kinase, EC 2.7.1.40
   ADP + H+ + Phosphoenolpyruvate -> ATP + Pyruvate  (cytosol)
   Genes: pyk

4. L-lactate dehydrogenase, EC 1.1.1.27
   L-Lactate + NAD+ <-> H+ + NADH + Pyruvate  (cytosol)
   Genes: mftD

5. Pyruvate dehydrogenase, EC 2.3.1.12
   CoA + NAD+ + Pyruvate -> Acetyl-CoA + CO2 + NADH  (cytosol)
   Genes: (lpdA and aceE and sucB) or (aceE and sucB and MMARE11_RS22865)

6. Pyruvate-ferredoxin oxidoreductase, EC 1.2.7.1, 1.2.7.11
   CoA + Pyruvate + 2 Oxidized ferredoxin -> Acetyl-CoA + CO2 + H+ + 2 Reduced ferredoxin  (cytosol)
   Genes: nifJ

7. Phosphoenolpyruvate synthase, EC 2.7.9.2
   ATP + H2O + Pyruvate -> AMP + 2 H+ + Phosphoenolpyruvate + Phosphate  (cytosol)
   Genes: ppsA or MMARE11_RS14545

8. Glycine-cleavage complex, EC 1.8.1.4
   NAD+ + Dihydrolipolprotein -> H+ + NADH + Lipoylprotein  (cytosol)
   Genes: kstD or (MMARE11_RS23320 and MMARE11_RS05875)

9. Hexokinase (D-glucose:ATP), EC 2.7.1.2
   ATP + D-Glucose -> ADP + D-Glucose 6-phosphate + H+  (cytosol)
   Genes: MMARE11_RS04660

10. Glucose-6-phosphate isomerase, EC 5.3.1.9
   D-Glucose 6-phosphate <-> D-Fructose 6-phosphate  (cytosol)
   Genes: pgi

11. Phosphofructokinase, EC 2.7.1.11
   ATP + D-Fructose 6-phosphate -> ADP + D-Fructose 1,6-bisphosphate + H+  (cytosol)
   Genes: MMARE11_RS16430 or (MMARE11_RS07960 and MMARE11_RS16780)

12. Fructose-bisphosphate aldolase, EC 4.1.2.13
   D-Fructose 1,6-bisphosphate <-> Dihydroxyacetone phosphate + Glyceraldehyde 3-phosphate  (cytosol)
   Genes: fbaA

13. Triose-phosphate isomerase, EC 5.3.1.1
   Dihydroxyacetone phosphate <-> Glyceraldehyde 3-phosphate  (cytosol)
   Genes: tpiA

14. Glyceraldehyde-3-phosphate dehydrogenase, EC 1.2.1.59
   Glyceraldehyde 3-phosphate + NAD+ + Phosphate <-> 3-Phospho-D-glyceroyl phosphate + H+ + NADH  (cytosol)
   Genes: gap

15. Phosphoglycerate kinase, EC 2.7.2.3
   3-Phospho-D-glycerate + ATP <-> 3-Phospho-D-glyceroyl phosphate + ADP  (cytosol)
   Genes: MMARE11_RS10670

16. Fructose-bisphosphatase, EC 3.1.3.11
   D-Fructose 1,6-bisphosphate + H2O -> D-Fructose 6-phosphate + Phosphate  (cytosol)
   Genes: hisN or WP_036427167.1

17. PEPCK re, EC 4.1.1.32
   GTP + Oxaloacetate -> CO2 + GDP + Phosphoenolpyruvate  (cytosol)
   Genes: MMARE11_RS02090

18. Phosphoglycerate mutase, EC 5.4.2.12
   D-Glycerate 2-phosphate <-> 3-Phospho-D-glycerate  (cytosol)
   Genes: MMARE11_RS19685 or MMARE11_RS15860 or MMARE11_RS03810 or MMARE11_RS25405

19. 1,4-alpha-glucan branching enzyme (glycogen -> bglycogen), EC 2.4.1.18
   Glycogen -> Branching glycogen  (cytosol)
   Genes: glgB

20. Glycogen phosphorylase, EC 2.4.1.1
   Branching glycogen + Phosphate -> D-Glucose 1-phosphate  (cytosol)
   Genes: MMARE11_RS12270

21. Glucose-1-phosphate adenylyltransferase, EC 2.7.7.27
   ATP + D-Glucose 1-phosphate + H+ -> ADPglucose + Diphosphate  (cytosol)
   Genes: glgC

22. Glycogen synthase (ADPGlc), EC 2.4.1.21
   ADPglucose -> ADP + Glycogen + H+  (cytosol)

23. Glycogen phosphorylase
   Glycogen + Phosphate -> D-Glucose 1-phosphate  (cytosol)
   Genes: glgB or MMARE11_RS19215 or MMARE11_RS12270

24. Glycogen debranching enzyme (bglycogen -> glycogen), EC 2.4.1.18
   Branching glycogen -> Glycogen  (cytosol)
   Genes: glgX

Subsystem: Glycolysis / Gluconeogenesis